Organism: Musa acuminata
Source: MapMan bin assignment (PLAZA 5.0)

Genes assigned to this bin (1):
- Ma04_g38990

MapMan bin: Protein translocation > nucleus > nucleocytoplasmic transport > nuclear pore complex (NPC) > central subcomplex > nucleoporin (NUP58)
Identifier: 23.5.1.1.6.3
Parent bin: Protein translocation > nucleus > nucleocytoplasmic transport > nuclear pore complex (NPC) > central subcomplex
